Cell cycle organisation > DNA replication > preinitiation > origin recognition complex
Vanilla planifolia, MapMan bin assignment (PLAZA 5.0)

Identifier: 13.2.1.1
Parent bin: Cell cycle organisation > DNA replication > preinitiation
Child terms with annotated genes: Cell cycle organisation > DNA replication > preinitiation > origin recognition complex > component ORC1 (1); Cell cycle organisation > DNA replication > preinitiation > origin recognition complex > component ORC2 (1); Cell cycle organisation > DNA replication > preinitiation > origin recognition complex > component ORC3 (1); Cell cycle organisation > DNA replication > preinitiation > origin recognition complex > component ORC4 (1); Cell cycle organisation > DNA replication > preinitiation > origin recognition complex > component ORC5 (1); Cell cycle organisation > DNA replication > preinitiation > origin recognition complex > component ORC6 (1)

Cell cycle organisation > DNA replication > preinitiation > origin recognition complex > component ORC1 (1):
HPP92_009576

Cell cycle organisation > DNA replication > preinitiation > origin recognition complex > component ORC2 (1):
- HPP92_027219

Cell cycle organisation > DNA replication > preinitiation > origin recognition complex > component ORC3 (1):
- HPP92_000954

Cell cycle organisation > DNA replication > preinitiation > origin recognition complex > component ORC4 (1):
HPP92_020141

Cell cycle organisation > DNA replication > preinitiation > origin recognition complex > component ORC5 (1):
- HPP92_019868

Cell cycle organisation > DNA replication > preinitiation > origin recognition complex > component ORC6 (1):
HPP92_016908
